# RNA processing > organelle machinery > pre-mRNA splicing > plastidial RNA splicing > group-II intron splicing > CRS2-CAF splicing factor complexes > component CRS2

Organism: Oryza alta
Source: MapMan bin assignment (PLAZA 5.0)

Genes assigned to this bin (2):
- GWHGAZTO053145
- GWHGAZTO041334

Identifier: 16.11.4.1.1.9.1
Parent bin: RNA processing > organelle machinery > pre-mRNA splicing > plastidial RNA splicing > group-II intron splicing > CRS2-CAF splicing factor complexes
